One subsystem of EMBL GEMs Buchnera aphidicola Aphis glycines BAg, a genome-scale metabolic model of Buchnera aphidicola Aphis glycines BAg: 22 reactions and 14 genes.
The model file names no subsystems; reactions are grouped by the subsystem or pathway that their identifiers have in BiGG, VMH, KEGG or MetaCyc, so a group may be only a fragment of its pathway.

- N2-Acetyl-L-ornithine + H2O → Acetate + Ornithine in the cytosol. Acetylornithine deacetylase (EC 3.5.1.16), encoded by WP_053940035.1.
- Carbamoyl phosphate + Ornithine ⇌ L-Citrulline + H+ + Phosphate in the cytosol. Ornithine carbamoyltransferase (EC 2.1.3.3), encoded by WP_053940312.1.
- L-Aspartate + ATP + L-Citrulline → AMP + N(omega)-(L-Arginino)succinate + H+ + Diphosphate in the cytosol. Argininosuccinate synthase (EC 6.3.4.5), encoded by WP_053940037.1 or WP_053940038.1.
- N(omega)-(L-Arginino)succinate ⇌ L-Arginine + Fumarate in the cytosol. Argininosuccinate lyase (EC 4.3.2.1), encoded by WP_053940038.1.
- L-Arginine + Succinyl-CoA → CoA + H+ + N2-Succinyl-L-arginine in the cytosol. Arginine succinyltransferase (EC 2.3.1.109), no gene assigned.
- 2 H+ + 2 H2O + N2-Succinyl-L-arginine → CO2 + 2 Ammonium + N2-Succinyl-L-ornithine in the cytosol. Succinylarginine dihydrolase (EC 3.5.3.23), encoded by WP_053940454.1.
- 2-Oxoglutarate + N2-Succinyl-L-ornithine → L-Glutamate + N2-Succinyl-L-glutamate 5-semialdehyde in the cytosol. Succinylornithine transaminase (EC 2.6.1.81), encoded by WP_053940454.1.
- Acetyl-CoA + L-Glutamate → N-Acetyl-L-glutamate + CoA + H+ in the cytosol. N-acetylglutamate synthase (EC 2.3.1.1), encoded by WP_053940386.1.
- N-Acetyl-L-glutamate + ATP → N-Acetyl-L-glutamyl 5-phosphate + ADP in the cytosol. Acetylglutamate kinase (EC 2.7.2.8), encoded by WP_053940519.1.
- N-Acetyl-L-glutamate 5-semialdehyde + NADP+ + Phosphate ⇌ N-Acetyl-L-glutamyl 5-phosphate + H+ + NADPH in the cytosol. N-acetyl-g-glutamyl-phosphate reductase (EC 1.2.1.38), encoded by WP_053940036.1.
- N2-Acetyl-L-ornithine + 2-Oxoglutarate ⇌ N-Acetyl-L-glutamate 5-semialdehyde + L-Glutamate in the cytosol. Acetylornithine transaminase (EC 2.6.1.11), encoded by WP_053940454.1.
- N-Acetyl-L-glutamate 5-semialdehyde + H2O → Acetate + L-Glutamate 5-semialdehyde in the cytosol. N-acetylornithine deacetylase, encoded by WP_053940035.1.
- L-Glutamate 5-semialdehyde → 1-Pyrroline-5-carboxylate + H+ + H2O in the cytosol. L-glutamate 5-semialdehyde dehydratase (spontaneous), spontaneous (no gene).
- 1-Pyrroline-5-carboxylate + 2 H2O + NAD+ → L-Glutamate + H+ + NADH in the cytosol. 1-pyrroline-5-carboxylate dehydrogenase (EC 1.5.1.12), no gene assigned.
- H2O + NAD+ + N2-Succinyl-L-glutamate 5-semialdehyde → 2 H+ + NADH + N2-Succinyl-L-glutamate in the cytosol. Succinylglutamic semialdehyde dehydrogenase (EC 1.2.1.71), no gene assigned.
- H2O + N2-Succinyl-L-glutamate → L-Glutamate + Succinate in the cytosol. Succinylglutamate desuccinylase (EC 3.5.1.96), no gene assigned.
- S-Adenosyl-L-methionine + H+ → S-Adenosylmethioninamine + CO2 in the cytosol. Adenosylmethionine decarboxylase (EC 4.1.1.50), encoded by WP_053940177.1.
- S-Adenosylmethioninamine + Putrescine → 5-Methylthioadenosine + H+ + Spermidine in the cytosol. Spermidine synthase (EC 2.5.1.16), encoded by WP_053940178.1.
- 5-Methylthioadenosine + H2O → 5-Methylthio-D-ribose + Adenine in the cytosol. Methylthioadenosine nucleosidase (EC 3.2.2.9), encoded by WP_053940532.1.
- Agmatine + H2O → Putrescine + Urea in the cytosol. Agmatinase (EC 3.5.3.11), no gene assigned.
- H2O + L-Prolinylglycine → Glycine + L-Proline in the cytosol. Aminopeptidase (pro-gly), encoded by WP_053940311.1.
- 2 ATP + L-Glutamine + H2O + Bicarbonate → 2 ADP + Carbamoyl phosphate + L-Glutamate + 2 H+ + Phosphate in the cytosol. Carbamoyl-phosphate synthase (glutamine-hydrolysing) (EC 6.3.5.5), encoded by WP_053940120.1 or WP_071880109.1 or (WP_053940120.1 and WP_071880109.1).

Subsystem: Arginine and proline metabolism